Gluconeogenesis in Corynebacterium variabile

Class: Carbohydrate biosynthesis. Proteins placed by automatic annotation (unreviewed entries).

Member: phosphoenolpyruvate carboxykinase (GTP) (EC 4.1.1.32). Genes: pckG (CVAR292_01772, A0A0X2NNU6)
  oxaloacetate + GTP = phosphoenolpyruvate + GDP + CO2 [RHEA:10388]
Member: fructose-bisphosphatase (EC 3.1.3.11). Genes: CVAR292_02804 (A0A110BGP1)
  beta-D-fructose 1,6-bisphosphate + H2O = beta-D-fructose 6-phosphate + phosphate [RHEA:11064]
Member: pyruvate, water dikinase (EC 2.7.9.2). Genes: CVAR292_02475 (A0A0X2NQY3)
  pyruvate + ATP + H2O = phosphoenolpyruvate + AMP + phosphate + 2 H(+) [RHEA:11364]
Member: glucose-6-phosphate isomerase (EC 5.3.1.9). Genes: pgi (CVAR292_01654, A0A0X2NLF8)
  alpha-D-glucose 6-phosphate = beta-D-fructose 6-phosphate [RHEA:11816]
Member: triose-phosphate isomerase (EC 5.3.1.1). Genes: tpiA (CVAR292_01878, A0A0X2NM19)
  D-glyceraldehyde 3-phosphate = dihydroxyacetone phosphate [RHEA:18585]
Member: pyruvate carboxylase (EC 6.4.1.1). Genes: CVAR292_02428 (A0A0X2NNL7)
  hydrogencarbonate + pyruvate + ATP = oxaloacetate + ADP + phosphate + H(+) [RHEA:20844]
